Pathway: Nicotinate and nicotinamide metabolism - Propionibacterium australiense
KEGG pathway paus00760
Organism: Propionibacterium australiense (Prokaryotes > Bacteria > Actinomycetota > Propionibacterium)
Derived from the reference map by orthology, which does not show that the pathway is active here.
Class: Metabolism > Metabolism of cofactors and vitamins

NAD biosynthesis, aspartate => quinolinate => NAD (module M00115, partly present)
Step 1: L-Aspartate => Iminoaspartate. L-Aspartate + Oxygen <=> Iminoaspartate + Hydrogen peroxide (R00481, EC 1.4.3.16). Catalysed by L-aspartate oxidase: nadB (NCTC13651_00058).
Step 2: Iminoaspartate => Quinolinate. Reaction R04292. No gene is listed for this step.
Step 3: Quinolinate => Nicotinate D-ribonucleotide. Reaction R03348. No gene is listed for this step.
Step 4: Nicotinate D-ribonucleotide <=> Deamino-NAD+. ATP + Nicotinate D-ribonucleotide <=> Diphosphate + Deamino-NAD+ (R03005, EC 2.7.7.18). Catalysed by nicotinate-nucleotide adenylyltransferase: nadD (NCTC13651_01534).
Step 5: Deamino-NAD+ => NAD+. ATP + Deamino-NAD+ + L-Glutamine + H2O <=> AMP + Diphosphate + NAD+ + L-Glutamate (R00257, EC 6.3.5.1). Catalysed by NAD+ synthase (glutamine-hydrolysing): nadE (NCTC13651_00182).

Further reactions
Succinate semialdehyde => Succinate. Succinate semialdehyde + NAD+ + H2O <=> Succinate + NADH + H+ (R00713, EC 1.2.1.16). Catalysed by succinate-semialdehyde dehydrogenase / glutarate-semialdehyde dehydrogenase: gabD (NCTC13651_01854).
Succinate semialdehyde => Succinate. Succinate semialdehyde + NADP+ + H2O <=> Succinate + NADPH + H+ (R00714, EC 1.2.1.16, 1.2.1.79). Catalysed by succinate-semialdehyde dehydrogenase / glutarate-semialdehyde dehydrogenase: gabD.
Deamino-NAD+ => Nicotinate D-ribonucleotide. Deamino-NAD+ + H2O <=> AMP + Nicotinate D-ribonucleotide (R03004, EC 3.6.1.22). Catalysed by NAD+ diphosphatase: nudC (NCTC13651_01125).
NAD+ => Nicotinamide D-ribonucleotide. NAD+ + H2O <=> AMP + Nicotinamide D-ribonucleotide (R00103, EC 3.6.1.22). Catalysed by NAD+ diphosphatase: nudC.
Nicotinamide D-ribonucleotide <=> NAD+. ATP + Nicotinamide D-ribonucleotide <=> Diphosphate + NAD+ (R00137, EC 2.7.7.18). Catalysed by nicotinate-nucleotide adenylyltransferase: nadD.
NAD+ => NADP+. ATP + NAD+ <=> ADP + NADP+ (R00104, EC 2.7.1.23). Catalysed by NAD+ kinase: ppnK (NCTC13651_02294).
NAD+ => Nicotinamide. NAD+ + Histone N6-acetyl-L-lysine + H2O <=> Nicotinamide + Histone-L-lysine + O-Acetyl-ADP-ribose + H+ (R10633, EC 2.3.1.286). Catalysed by NAD-dependent protein deacetylase/lipoamidase: cobB_1 (NCTC13651_00307).
NAD+ => Nicotinamide. NAD+ + Protein N6-acetyl-L-lysine + H2O <=> Nicotinamide + Protein lysine + O-Acetyl-ADP-ribose + H+ (R10634, EC 2.3.1.286). Catalysed by NAD-dependent protein deacetylase/lipoamidase: cobB_1.
NAD+ <=> NADP+. NADPH + NAD+ + H+ <=> NADP+ + NADH + H+ (R13176, EC 7.1.1.1). Catalysed by proton-translocating NAD(P)+ transhydrogenase subunit alpha: pntA (NCTC13651_00056); proton-translocating NAD(P)+ transhydrogenase subunit beta: pntB (NCTC13651_00055).
Nicotinamide D-ribonucleotide => Nicotinate D-ribonucleotide. Nicotinamide D-ribonucleotide + H2O <=> Nicotinate D-ribonucleotide + Ammonia (R02322, EC 3.5.1.42). Catalysed by nicotinamide-nucleotide amidase: ygaD (NCTC13651_01671).
